A KEGG organism pathway
Organism: Pullulanibacillus sp. KACC 23026 (Prokaryotes > Bacteria > Bacilli > Pullulanibacillus)
Derived from the reference map by orthology, which does not show that the pathway is active here.

Genes:
* eno (PU629_04550): phosphopyruvate hydratase [K01689; EC 4.2.1.11]
* pnp (PU629_15630): polyribonucleotide nucleotidyltransferase [K00962; EC 2.7.7.8]
* rnr (PU629_04565): ribonuclease R [K12573; EC 3.1.13.1]
* PU629_01280: DEAD/DEAH box helicase [K05592; EC 5.6.2.7]
* PU629_11840: DEAD/DEAH box helicase [K05592; EC 5.6.2.7]
* PU629_19215: DEAD/DEAH box helicase [K05592; EC 5.6.2.7]
* recQ (PU629_11215): DNA helicase RecQ [K03654; EC 5.6.2.4]
* PU629_14710: RecQ family ATP-dependent DNA helicase [K03654; EC 5.6.2.4]
* rho (PU629_01675): transcription termination factor Rho [K03628]
* rny (PU629_15495): ribonuclease Y [K18682; EC 3.1.-.-]
* PU629_09850: ribonuclease J [K12574; EC 3.1.-.-]
* PU629_15580: ribonuclease J [K12574; EC 3.1.-.-]
* rnjA (PU629_16655): ribonuclease J1 [K12574; EC 3.1.-.-]
* pfkA (PU629_05915): 6-phosphofructokinase [K00850; EC 2.7.1.11]
* dnaK (PU629_07615): molecular chaperone DnaK [K04043]
* groL (PU629_20750): chaperonin GroEL [K04077; EC 5.6.1.7]
* hfq (PU629_15435): RNA chaperone Hfq [K03666]

This pathway is RNA degradation - Pullulanibacillus sp. KACC 23026.
KEGG pathway puk03018
Class: Genetic Information Processing > Folding, sorting and degradation
